# RNA degradation - Actinomyces massiliensis
KEGG pathway amas03018
Organism: Actinomyces massiliensis (Prokaryotes > Bacteria > Actinomycetota > Actinomyces)
Projected from a reference pathway through KEGG orthologs, so not all of it need apply to this organism.
Class: Genetic Information Processing > Folding, sorting and degradation

## Genes
QU670_06785: Rne/Rng family ribonuclease [K08300; EC 3.1.26.12]
eno (QU670_12325): phosphopyruvate hydratase [K01689; EC 4.2.1.11]
QU670_05510: polyribonucleotide nucleotidyltransferase [K00962; EC 2.7.7.8]
QU670_08930: DEAD/DEAH box helicase [K05592; EC 5.6.2.7]
QU670_05810: helicase-related protein [K03654; EC 5.6.2.4]
rho (QU670_10410): transcription termination factor Rho [K03628]
QU670_06435: ribonuclease J [K12574; EC 3.1.-.-]
QU670_10265: 6-phosphofructokinase [K00850; EC 2.7.1.11]
dnaK (QU670_01230): molecular chaperone DnaK [K04043]
groL (QU670_01510): chaperonin GroEL [K04077; EC 5.6.1.7]
QU670_02430: RNA degradosome polyphosphate kinase [K00937; EC 2.7.4.1]
ppk2 (QU670_07140): polyphosphate kinase 2 [K22468; EC 2.7.4.34]
QU670_00110: CCA tRNA nucleotidyltransferase [K00974; EC 2.7.7.72, 3.1.3.-, 3.1.4.-]
